Organism: Escherichia coli DH1
Category: Metabolite Pathway / Metabolic
Propagated by homology from SMP0002088

Reactions among these elements
1. D-Ribose 5-phosphate => Ribose 1-phosphate; catalysed by  phosphopentomutase
2. Adenosine + Water + Hydrogen Ion => Ammonium + Inosine; catalysed by adenosine deaminase
3. Xanthosine + Phosphate => Xanthine + Ribose 1-phosphate; catalysed by xanthosine phosphorylase

Proteins
Nucleoside permease nupG; Xanthosine permease; Purine nucleoside phosphorylase deoD-type; Phosphopentomutase; Xanthine phosphoribosyltransferase; Adenosine deaminase; Xanthosine phosphorylase

Genes in the diagram
nupG, xapB, deoD, deoB, gpt, add, xapA

Compounds and other labels in the diagram
Adenine; Adenosine; Ammonium; D-Ribose 5-phosphate; diphosphate; Guanine; Guanosine; Hydrogen Ion; Hypoxanthine; Inosine; Magnesium; Phosphate; phosphopentomutase; Phosphoribosyl pyrophosphate; Ribose 1-phosphate; Water; Xanthine; Xanthosine; Xanthylic acid

Description
Purine ribonucleoside degradation leads to the production of alpha-D-ribose-1-phosphate. Xanthosine is transported into the cytosol through a xapB. Once in the cytosol xanthosine interacts with phosphate through a xanthosine phosphorylase resulting in the release of a xanthine and a alpha-D-ribose-1-phosphate. Adenosine is transported through a nupC or a nupG transporter, once inside the cytosol it can either react with a phosphate through a adenosine phosphorylase resultin in the release of a adenine and an alpha-D-ribose-1-phosphate. Adenosine reacts with water and hydrogen ion through a adenosine deaminase resulting in the release of ammonium and inosine. Inosine reacts with phosphate through a inosine phosphorylase resulting in the release of a hypoxanthine and an alpha-D-ribose-1-phosphate. Guanosine reacts with a phosphate through a guanosine phosphorylase resulting in the release of a guanine and a alpha-D-ribose-1-phosphate.

References
PMID 1714590, PMID 7610040, PMID 9278503, PMID 16738553, PMID 6396164, PMID 3886014, PMID 6324103, PMID 1998686, PMID 9097039, PMID 7559336, PMID 17151449, PMID 15808857, PMID 3311747

Pathway: Purine Ribonucleosides Degradation (SMP0503318)